Organism: Glycine max

Inferred computationally, by protein orthology, from the curated rice pathway; names of forms and residue numbers follow that pathway's proteins.

Steps in order:

Step 1: 8-amino-7-oxononanoate synthase
Inputs: pimeloyl-CoA + L-Ala
Outputs: 7-keto-8-aminopelargonate + CO2 + CoA-SH
Location: cytosol
Enzyme or catalyst: 8-amino-7-oxononanoate synthase, 8-amino-7-oxononanoate synthase activity (EC 2.3.1.47)
Where:
  L-Ala = L-alanine zwitterion
  7-keto-8-aminopelargonate = 8-amino-7-oxononanoic acid
  CoA-SH = coenzyme A(4-)
  8-amino-7-oxononanoate synthase = any of Homologues of aminotransferase (LOC_OS02G56300.1), Homologues of Threonine aldolase, Homologues of serine palmitoyltransferase 2 (LOC_OS11G31640.1)
  Homologues of aminotransferase (LOC_OS02G56300.1) = any of LOC100785505, LOC100809783
  Homologues of Threonine aldolase = any of LOC100806463, LOC100790890, LOC100800811
  Homologues of serine palmitoyltransferase 2 (LOC_OS11G31640.1) = any of LOC100789635, LOC100803194
Followed by: step 2

Step 2: adenosylmethionine--8-amino-7-oxononanoate aminotransferase
Inputs: 7-keto-8-aminopelargonate + AdoMet
Outputs: S-adenosyl-4-methylthio-2-oxobutanoate + 7,8-diaminopelargonate
Location: cytosol
Enzyme or catalyst: adenosylmethionine--8-amino-7-oxononanoate transaminase, S-adenosyl-L-methionine:8-amino-7-oxononanoate transaminase activity (EC 2.6.1.62)
Where:
  AdoMet = S-adenosyl-L-methionine zwitterion
  S-adenosyl-4-methylthio-2-oxobutanoate = S-adenosyl-4-methylthio-2-oxobutanoic acid
  7,8-diaminopelargonate = 7,8-diaminononanoic acid
  adenosylmethionine--8-amino-7-oxononanoate transaminase = any of Homologues of aminotransferase (LOC_OS08G10510.1), Homologues of aminotransferase (LOC_OS05G39770.1), LOC100778549
  Homologues of aminotransferase (LOC_OS08G10510.1) = any of LOC100792355, LOC100815181
  Homologues of aminotransferase (LOC_OS05G39770.1) = any of LOC100170733, LOC100797583, LOC100170738

Step 3: biotin synthase
Inputs: a sulfurated sulfur donor + a sulfur donor + dethiobiotin
Outputs: an unsulfurated sulfur acceptor + 9-mercaptodethiobiotin
Location: cytosol
Enzyme or catalyst: Homologues of biotin synthase (LOC_OS08G42730.1), biotin synthase activity (EC 2.8.1.6)
Where:
  Homologues of biotin synthase (LOC_OS08G42730.1) = any of LOC100808225, LOC732577
Followed by: step 4

Step 4: biotin synthase
Inputs: 9-mercaptodethiobiotin
Outputs: Btn
Location: cytosol
Enzyme or catalyst: Homologues of biotin synthase (LOC_OS08G42730.1), biotin synthase activity (EC 2.8.1.6)
Where:
  Btn = biotin

Genes (15): LOC100170733, LOC100170738, LOC100778549, LOC100785505, LOC100789635, LOC100790890, LOC100792355, LOC100797583, LOC100800811, LOC100803194, LOC100806463, LOC100808225, LOC100809783, LOC100815181, LOC732577

These steps make up the pathway: Biotin biosynthesis II
Plant Reactome R-GMA-1119610; GO: biotin biosynthetic process (GO:0009102)

Parent pathway: Cofactor biosyntheses